Lipoprotein biosynthesis (diacylglyceryl transfer) in Aestuariispira insulae

Class: Protein modification. Proteins placed by automatic annotation (unreviewed entries).

Member: phosphatidylglycerol--prolipoprotein diacylglyceryl transferase (EC 2.5.1.145). Genes: lgt (DFP90_1011103, A0A3D9HY03)
  L-cysteinyl-[prolipoprotein] + a 1,2-diacyl-sn-glycero-3-phospho-(1'-sn-glycerol) = an S-1,2-diacyl-sn-glyceryl-L-cysteinyl-[prolipoprotein] + sn-glycerol 1-phosphate + H(+) [RHEA:56712]
